N(7)-methylguanine-tRNA biosynthesis in Apis cerana cerana

Class: tRNA modification. Proteins placed by automatic annotation (unreviewed entries).

Member: tRNA (guanine(46)-N(7))-methyltransferase (EC 2.1.1.33). Genes: APICC_01105 (A0A2A3E4X7)
  guanosine(46) in tRNA + S-adenosyl-L-methionine = N(7)-methylguanosine(46) in tRNA + S-adenosyl-L-homocysteine [RHEA:42708]
Other members. Genes: APICC_08494 (A0A2A3ETB3)
